EMBL GEMs Streptomyces olivaceus NRRL B 3009: Pyrimidine metabolism
Organism: Streptomyces olivaceus NRRL B 3009
4 reactions and 3 genes.
The model file names no subsystems; reactions are grouped by the subsystem or pathway that their identifiers have in BiGG, VMH, KEGG or MetaCyc, so a group may be only a fragment of its pathway.

- CTP + H+ + H2O => Ammonium + UTP in the cytosol. DCTP deaminase (EC 3.5.4.13), encoded by dcd.
- Cytidine + ITP => CMP + H+ + IDP in the cytosol. ITP:cytidine 5'-phosphotransferase (EC 2.7.1.48), encoded by WP_052410557.1.
- DUMP + H+ + 5,10-Methylenetetrahydrofolate + NADPH => DTMP + NADP+ + 5,6,7,8-Tetrahydrofolate in the cytosol. Thymidylate synthase (FAD dependent) (EC 2.1.1.148), encoded by WP_031046296.1.
- ITP + Uridine => H+ + IDP + UMP in the cytosol. Uridine kinase (ITP:Uridine) (EC 2.7.1.48), encoded by WP_052410557.1.

Genes: dcd, WP_052410557.1, WP_031046296.1